Organism: Thiomicrospira cyclica ALM1. Proteins placed by automatic annotation (unreviewed entries).

Sub-pathway: (R)-pantoate from 3-methyl-2-oxobutanoate
Step 1 of 2: 3-methyl-2-oxobutanoate hydroxymethyltransferase (EC 2.1.2.11). Genes: panB (Thicy_1243, F6D983)
  (6R)-5,10-methylene-5,6,7,8-tetrahydrofolate + 3-methyl-2-oxobutanoate + H2O = 2-dehydropantoate + (6S)-5,6,7,8-tetrahydrofolate [RHEA:11824]

Sub-pathway: beta-alanine from L-aspartate
Step 1 of 1: aspartate 1-decarboxylase (EC 4.1.1.11). Genes: panD (Thicy_1241, F6D981)
  L-aspartate + H(+) = beta-alanine + CO2 [RHEA:19497]

Sub-pathway: (R)-pantothenate from (R)-pantoate and beta-alanine
Step 1 of 1: pantoate--beta-alanine ligase (AMP-forming) (EC 6.3.2.1). Genes: panC (Thicy_1242, F6D982)
  (R)-pantoate + beta-alanine + ATP = (R)-pantothenate + AMP + diphosphate + H(+) [RHEA:10912]

Pathway: (R)-pantothenate biosynthesis (cofactor biosynthesis) in Thiomicrospira cyclica ALM1.
